Purine nucleoside salvage in Mycobacterium lepromatosis

Class: Purine metabolism. Proteins placed by automatic annotation (unreviewed entries).

Member: purine-nucleoside phosphorylase (EC 2.4.2.1). Genes: deoD (MLPM_0707, A0A0F4ESD1)
  a purine 2'-deoxy-D-ribonucleoside + phosphate = a purine nucleobase + 2-deoxy-alpha-D-ribose 1-phosphate [RHEA:36431]
